Biotin biosynthesis in Conexibacter woesei DSM 14684

Genome GCF_000025265.1 (Actinomycetota); 7 of 8 orthologous groups present.

- UbiE, Ubiquinone/menaquinone biosynthesis C-methylase UbiE/MenG (COG2226): CWOE_RS00515 (WP_012931590.1, 272 aa), CWOE_RS01115 (WP_012931711.1, 266 aa), CWOE_RS01255 (WP_012931738.1, 244 aa), CWOE_RS02370 (WP_012931963.1, 252 aa), CWOE_RS02415 (WP_012931970.1, 204 aa), CWOE_RS02965 (WP_012932079.1, 263 aa), CWOE_RS02990 (WP_012932084.1, 357 aa), CWOE_RS03560 (WP_012932199.1, 197 aa), CWOE_RS04185 (WP_012932323.1, 253 aa), CWOE_RS05035 (WP_012932492.1, 244 aa), CWOE_RS11520 (WP_012933788.1, 353 aa), CWOE_RS13070 (WP_012934091.1, 219 aa), CWOE_RS13895 (WP_012934256.1, 188 aa), CWOE_RS15510 (WP_012934578.1, 246 aa), CWOE_RS18575 (WP_012935179.1, 208 aa), CWOE_RS21120 (WP_012935673.1, 271 aa), CWOE_RS21245 (WP_201447038.1, 270 aa), CWOE_RS22520 (WP_012935950.1, 342 aa), CWOE_RS23030 (WP_012936049.1, 273 aa), CWOE_RS23380 (WP_012936119.1, 310 aa), CWOE_RS27625 (WP_012936955.1, 196 aa), CWOE_RS28100 (WP_201447081.1, 231 aa), CWOE_RS29755 (WP_012937376.1, 248 aa), CWOE_RS30225 (WP_012932491.1, 249 aa), CWOE_RS30540 (WP_012933457.1, 177 aa), CWOE_RS30945 (WP_012935034.1, 288 aa), CWOE_RS31005 (WP_012935124.1, 258 aa)
- CypX, Cytochrome P450 (COG2124; EC 1.14.14.46): CWOE_RS01010 (WP_012931691.1, 462 aa), CWOE_RS01785 (WP_012931844.1, 460 aa), CWOE_RS02010 (WP_012931890.1, 448 aa), CWOE_RS04230 (WP_012932332.1, 479 aa), CWOE_RS04750 (WP_012932436.1, 412 aa), CWOE_RS09725 (WP_012933429.1, 409 aa), CWOE_RS13185 (WP_012934114.1, 448 aa), CWOE_RS18785 (WP_012935220.1, 481 aa), CWOE_RS22175 (WP_012935884.1, 397 aa), CWOE_RS22220 (WP_236262141.1, 420 aa), CWOE_RS22225 (WP_236262142.1, 394 aa), CWOE_RS28080 (WP_012937047.1, 429 aa)
  a C2-C8-saturated long-chain fatty acyl-[ACP] + 2 reduced [flavodoxin] + 3 O2 = 6-carboxyhexanoyl-[ACP] + a fatty aldehyde + 2 oxidized [flavodoxin] + 3 H2O + 3 H(+)
- BioF, 7-keto-8-aminopelargonate synthetase (COG0156; EC 2.3.1.47): CWOE_RS02120 (WP_012931913.1, 381 aa), CWOE_RS07840 (WP_012933049.1, 501 aa), CWOE_RS08160 (WP_012933114.1, 424 aa), CWOE_RS13945 (WP_012934266.1, 390 aa)
  6-carboxyhexanoyl-[ACP] + L-alanine + H(+) = (8S)-8-amino-7-oxononanoate + holo-[ACP] + CO2
- BioA, Adenosylmethionine-8-amino-7-oxononanoate aminotransferase (COG0161; EC 2.6.1.62): CWOE_RS02105 (WP_041730023.1, 415 aa), CWOE_RS06675 (WP_012932812.1, 460 aa), CWOE_RS10525 (WP_012933587.1, 453 aa), CWOE_RS11435 (WP_012933771.1, 422 aa), CWOE_RS12965 (WP_012934070.1, 464 aa), CWOE_RS13120 (WP_012934101.1, 424 aa), CWOE_RS21270 (WP_236262135.1, 467 aa), CWOE_RS27135 (WP_012936860.1, 435 aa)
  (8S)-8-amino-7-oxononanoate + S-adenosyl-L-methionine = S-adenosyl-4-methylsulfanyl-2-oxobutanoate + (7R,8S)-7,8-diammoniononanoate
- BioD, Dethiobiotin synthetase (COG0132; EC 6.3.3.3): CWOE_RS07835 (WP_012933047.1, 231 aa)
  (7R,8S)-7,8-diammoniononanoate + CO2 + ATP = (4R,5S)-dethiobiotin + ADP + phosphate + 3 H(+)
- BioB, Biotin synthase (COG0502; EC 2.8.1.6): CWOE_RS02110 (WP_148260861.1, 331 aa), CWOE_RS07845 (WP_012933050.1, 411 aa)
  (4R,5S)-dethiobiotin + (sulfur carrier)-SH + 2 reduced [2Fe-2S]-[ferredoxin] + 2 S-adenosyl-L-methionine = (sulfur carrier)-H + biotin + 2 5'-deoxyadenosine + 2 L-methionine + 2 oxidized [2Fe-2S]-[ferredoxin]
- BirA2, Biotin-protein ligase (COG0340; EC 6.3.4.15): CWOE_RS29525 (WP_012937332.1, 236 aa)
  biotin + L-lysyl-[protein] + ATP = N(6)-biotinyl-L-lysyl-[protein] + AMP + diphosphate + H(+)
Not found in this genome: BioW (COG1424)
